A KEGG organism pathway
Organism: Mycobacterium malmoense (Prokaryotes > Bacteria > Actinomycetota > Mycobacterium)
The steps and any description are KEGG's general ones. This genome's genes are matched to them by orthology.

[Reaction sequence 1 (genes listed for only part of it)]
1. Palmitoyl-CoA => trans-Hexadec-2-enoyl-CoA. Palmitoyl-CoA + FAD <=> trans-Hexadec-2-enoyl-CoA + FADH2 (R01279, EC 1.3.3.6, 1.3.8.7, 1.3.8.8). Catalysed by acyl-CoA oxidase: K3U93_15430; acyl-CoA dehydrogenase: K3U93_16485, K3U93_19785, K3U93_23850, K3U93_00515, K3U93_01285, K3U93_01475, K3U93_02045, K3U93_03485, K3U93_06900, K3U93_06930; long-chain-acyl-CoA dehydrogenase: K3U93_09250, K3U93_08845, K3U93_02935.
2. trans-Hexadec-2-enoyl-CoA <=> (S)-3-Hydroxyhexadecanoyl-CoA. (S)-3-Hydroxyhexadecanoyl-CoA <=> trans-Hexadec-2-enoyl-CoA + H2O (R04738, EC 4.2.1.17). Catalysed by enoyl-CoA hydratase: K3U93_19170, K3U93_16585, K3U93_10370, K3U93_07380, K3U93_16450; 3-hydroxyacyl-CoA dehydrogenase / enoyl-CoA hydratase / 3-hydroxybutyryl-CoA epimerase: K3U93_03830.
3. (S)-3-Hydroxyhexadecanoyl-CoA <=> 3-Oxopalmitoyl-CoA. (S)-3-Hydroxyhexadecanoyl-CoA + NAD+ <=> 3-Oxopalmitoyl-CoA + NADH + H+ (R04737, EC 1.1.1.35). Catalysed by 3-hydroxyacyl-CoA dehydrogenase / enoyl-CoA hydratase / 3-hydroxybutyryl-CoA epimerase: K3U93_03830.
4. 3-Oxopalmitoyl-CoA <=> Tetradecanoyl-CoA + Acetyl-CoA. Tetradecanoyl-CoA + Acetyl-CoA <=> CoA + 3-Oxopalmitoyl-CoA (R03991, EC 2.3.1.16). Catalysed by acetyl-CoA acyltransferase: K3U93_18715, K3U93_03500, K3U93_05955, K3U93_08500, K3U93_15170, K3U93_21250.
5. Tetradecanoyl-CoA => trans-Tetradec-2-enoyl-CoA. Tetradecanoyl-CoA + FAD <=> trans-Tetradec-2-enoyl-CoA + FADH2 (R03990, EC 1.3.3.6, 1.3.8.7, 1.3.8.8). Catalysed by acyl-CoA oxidase: K3U93_15430; acyl-CoA dehydrogenase: K3U93_16485, K3U93_19785, K3U93_23850, K3U93_00515, K3U93_01285, K3U93_01475, K3U93_02045, K3U93_03485, K3U93_06900, K3U93_06930; long-chain-acyl-CoA dehydrogenase: K3U93_09250, K3U93_08845, K3U93_02935.
6. trans-Tetradec-2-enoyl-CoA <=> (S)-3-Hydroxytetradecanoyl-CoA. (S)-3-Hydroxytetradecanoyl-CoA <=> trans-Tetradec-2-enoyl-CoA + H2O (R04740, EC 4.2.1.17). Catalysed by enoyl-CoA hydratase: K3U93_19170, K3U93_16585, K3U93_10370, K3U93_07380, K3U93_16450; 3-hydroxyacyl-CoA dehydrogenase / enoyl-CoA hydratase / 3-hydroxybutyryl-CoA epimerase: K3U93_03830.
7. (S)-3-Hydroxytetradecanoyl-CoA <=> 3-Oxotetradecanoyl-CoA. (S)-3-Hydroxytetradecanoyl-CoA + NAD+ <=> 3-Oxotetradecanoyl-CoA + NADH (R04739, EC 1.1.1.35). Catalysed by 3-hydroxyacyl-CoA dehydrogenase / enoyl-CoA hydratase / 3-hydroxybutyryl-CoA epimerase: K3U93_03830.
8. 3-Oxotetradecanoyl-CoA <=> Lauroyl-CoA + Acetyl-CoA. Lauroyl-CoA + Acetyl-CoA <=> CoA + 3-Oxotetradecanoyl-CoA (R03858, EC 2.3.1.16). Catalysed by acetyl-CoA acyltransferase: K3U93_18715, K3U93_03500, K3U93_05955, K3U93_08500, K3U93_15170, K3U93_21250.
9. Lauroyl-CoA => 2-trans-Dodecenoyl-CoA. Lauroyl-CoA + FAD <=> 2-trans-Dodecenoyl-CoA + FADH2 (R03857, EC 1.3.3.6, 1.3.8.7, 1.3.8.8). Catalysed by acyl-CoA oxidase: K3U93_15430; acyl-CoA dehydrogenase: K3U93_16485, K3U93_19785, K3U93_23850, K3U93_00515, K3U93_01285, K3U93_01475, K3U93_02045, K3U93_03485, K3U93_06900, K3U93_06930; long-chain-acyl-CoA dehydrogenase: K3U93_09250, K3U93_08845, K3U93_02935.
10. 2-trans-Dodecenoyl-CoA <=> (S)-3-Hydroxydodecanoyl-CoA. (S)-3-Hydroxydodecanoyl-CoA <=> 2-trans-Dodecenoyl-CoA + H2O (R04170, EC 4.2.1.17). Catalysed by enoyl-CoA hydratase: K3U93_19170, K3U93_16585, K3U93_10370, K3U93_07380, K3U93_16450; 3-hydroxyacyl-CoA dehydrogenase / enoyl-CoA hydratase / 3-hydroxybutyryl-CoA epimerase: K3U93_03830.
11. (S)-3-Hydroxydodecanoyl-CoA <=> 3-Oxododecanoyl-CoA. (S)-3-Hydroxydodecanoyl-CoA + NAD+ <=> 3-Oxododecanoyl-CoA + NADH + H+ (R04741, EC 1.1.1.35). Catalysed by 3-hydroxyacyl-CoA dehydrogenase / enoyl-CoA hydratase / 3-hydroxybutyryl-CoA epimerase: K3U93_03830.
12. 3-Oxododecanoyl-CoA <=> Decanoyl-CoA + Acetyl-CoA. Decanoyl-CoA + Acetyl-CoA <=> CoA + 3-Oxododecanoyl-CoA (R04742, EC 2.3.1.16). Catalysed by acetyl-CoA acyltransferase: K3U93_18715, K3U93_03500, K3U93_05955, K3U93_08500, K3U93_15170, K3U93_21250.
13. Decanoyl-CoA => trans-Dec-2-enoyl-CoA. Decanoyl-CoA + FAD <=> trans-Dec-2-enoyl-CoA + FADH2 (R04754, EC 1.3.3.6, 1.3.8.7, 1.3.8.8). Catalysed by acyl-CoA oxidase: K3U93_15430; acyl-CoA dehydrogenase: K3U93_16485, K3U93_19785, K3U93_23850, K3U93_00515, K3U93_01285, K3U93_01475, K3U93_02045, K3U93_03485, K3U93_06900, K3U93_06930; long-chain-acyl-CoA dehydrogenase: K3U93_09250, K3U93_08845, K3U93_02935.
14. trans-Dec-2-enoyl-CoA <=> (S)-Hydroxydecanoyl-CoA. (S)-Hydroxydecanoyl-CoA <=> trans-Dec-2-enoyl-CoA + H2O (R04744, EC 4.2.1.17). Catalysed by enoyl-CoA hydratase: K3U93_19170, K3U93_16585, K3U93_10370, K3U93_07380, K3U93_16450; 3-hydroxyacyl-CoA dehydrogenase / enoyl-CoA hydratase / 3-hydroxybutyryl-CoA epimerase: K3U93_03830.
15. (S)-Hydroxydecanoyl-CoA <=> 3-Oxodecanoyl-CoA. Reaction R04743. No gene is listed for this step.
16. 3-Oxodecanoyl-CoA <=> Octanoyl-CoA + Acetyl-CoA. Octanoyl-CoA + Acetyl-CoA <=> CoA + 3-Oxodecanoyl-CoA (R03778, EC 2.3.1.16). Catalysed by acetyl-CoA acyltransferase: K3U93_18715, K3U93_03500, K3U93_05955, K3U93_08500, K3U93_15170, K3U93_21250.
17. Octanoyl-CoA => trans-Oct-2-enoyl-CoA. Octanoyl-CoA + FAD <=> trans-Oct-2-enoyl-CoA + FADH2 (R03777, EC 1.3.3.6, 1.3.8.7, 1.3.8.8). Catalysed by acyl-CoA oxidase: K3U93_15430; acyl-CoA dehydrogenase: K3U93_16485, K3U93_19785, K3U93_23850, K3U93_00515, K3U93_01285, K3U93_01475, K3U93_02045, K3U93_03485, K3U93_06900, K3U93_06930; long-chain-acyl-CoA dehydrogenase: K3U93_09250, K3U93_08845, K3U93_02935.
18. trans-Oct-2-enoyl-CoA <=> (S)-3-Hydroxyoctanoyl-CoA. (S)-3-Hydroxyoctanoyl-CoA <=> trans-Oct-2-enoyl-CoA + H2O (R04746, EC 4.2.1.17). Catalysed by enoyl-CoA hydratase: K3U93_19170, K3U93_16585, K3U93_10370, K3U93_07380, K3U93_16450; 3-hydroxyacyl-CoA dehydrogenase / enoyl-CoA hydratase / 3-hydroxybutyryl-CoA epimerase: K3U93_03830.
19. (S)-3-Hydroxyoctanoyl-CoA <=> 3-Oxooctanoyl-CoA. (S)-3-Hydroxyoctanoyl-CoA + NAD+ <=> 3-Oxooctanoyl-CoA + NADH + H+ (R04745, EC 1.1.1.35). Catalysed by 3-hydroxyacyl-CoA dehydrogenase / enoyl-CoA hydratase / 3-hydroxybutyryl-CoA epimerase: K3U93_03830.
20. 3-Oxooctanoyl-CoA <=> Hexanoyl-CoA + Acetyl-CoA. Hexanoyl-CoA + Acetyl-CoA <=> CoA + 3-Oxooctanoyl-CoA (R04747, EC 2.3.1.16). Catalysed by acetyl-CoA acyltransferase: K3U93_18715, K3U93_03500, K3U93_05955, K3U93_08500, K3U93_15170, K3U93_21250.
21. Hexanoyl-CoA => trans-Hex-2-enoyl-CoA. Hexanoyl-CoA + FAD <=> trans-Hex-2-enoyl-CoA + FADH2 (R04751, EC 1.3.3.6, 1.3.8.7, 1.3.8.8). Catalysed by acyl-CoA oxidase: K3U93_15430; acyl-CoA dehydrogenase: K3U93_16485, K3U93_19785, K3U93_23850, K3U93_00515, K3U93_01285, K3U93_01475, K3U93_02045, K3U93_03485, K3U93_06900, K3U93_06930; long-chain-acyl-CoA dehydrogenase: K3U93_09250, K3U93_08845, K3U93_02935.
22. trans-Hex-2-enoyl-CoA <=> (S)-Hydroxyhexanoyl-CoA. (S)-Hydroxyhexanoyl-CoA <=> trans-Hex-2-enoyl-CoA + H2O (R04749, EC 4.2.1.17). Catalysed by enoyl-CoA hydratase: K3U93_19170, K3U93_16585, K3U93_10370, K3U93_07380, K3U93_16450; 3-hydroxyacyl-CoA dehydrogenase / enoyl-CoA hydratase / 3-hydroxybutyryl-CoA epimerase: K3U93_03830.
23. (S)-Hydroxyhexanoyl-CoA <=> 3-Oxohexanoyl-CoA. (S)-Hydroxyhexanoyl-CoA + NAD+ <=> 3-Oxohexanoyl-CoA + NADH + H+ (R04748, EC 1.1.1.35). Catalysed by 3-hydroxyacyl-CoA dehydrogenase / enoyl-CoA hydratase / 3-hydroxybutyryl-CoA epimerase: K3U93_03830.
24. 3-Oxohexanoyl-CoA <=> Butanoyl-CoA + Acetyl-CoA. Acetyl-CoA + Butanoyl-CoA <=> CoA + 3-Oxohexanoyl-CoA (R01177, EC 2.3.1.16, 2.3.1.9). Catalysed by acetyl-CoA C-acetyltransferase: K3U93_17270, K3U93_17425, K3U93_19150, K3U93_22410, K3U93_22530, K3U93_22620, K3U93_02230, K3U93_03825, K3U93_12685, K3U93_17150; acetyl-CoA acyltransferase: K3U93_18715, K3U93_03500, K3U93_05955, K3U93_08500, K3U93_15170, K3U93_21250.
25. Butanoyl-CoA => Crotonoyl-CoA. Butanoyl-CoA + FAD <=> FADH2 + Crotonoyl-CoA (R01175, EC 1.3.3.6, 1.3.8.7). Catalysed by acyl-CoA oxidase: K3U93_15430; acyl-CoA dehydrogenase: K3U93_16485, K3U93_19785, K3U93_23850, K3U93_00515, K3U93_01285, K3U93_01475, K3U93_02045, K3U93_03485, K3U93_06900, K3U93_06930.
26. Crotonoyl-CoA <=> (S)-3-Hydroxybutanoyl-CoA. (S)-3-Hydroxybutanoyl-CoA <=> Crotonoyl-CoA + H2O (R03026, EC 4.2.1.17). Catalysed by enoyl-CoA hydratase: K3U93_19170, K3U93_16585, K3U93_10370, K3U93_07380, K3U93_16450; 3-hydroxyacyl-CoA dehydrogenase / enoyl-CoA hydratase / 3-hydroxybutyryl-CoA epimerase: K3U93_03830.
27. (S)-3-Hydroxybutanoyl-CoA <=> Acetoacetyl-CoA. (S)-3-Hydroxybutanoyl-CoA + NAD+ <=> Acetoacetyl-CoA + NADH + H+ (R01975, EC 1.1.1.35). Catalysed by 3-hydroxyacyl-CoA dehydrogenase / enoyl-CoA hydratase / 3-hydroxybutyryl-CoA epimerase: K3U93_03830.
28. Acetoacetyl-CoA <=> Acetyl-CoA. 2 Acetyl-CoA <=> CoA + Acetoacetyl-CoA (R00238, EC 2.3.1.16, 2.3.1.9). Catalysed by acetyl-CoA C-acetyltransferase: K3U93_17270, K3U93_17425, K3U93_19150, K3U93_22410, K3U93_22530, K3U93_22620, K3U93_02230, K3U93_03825, K3U93_12685, K3U93_17150; acetyl-CoA acyltransferase: K3U93_18715, K3U93_03500, K3U93_05955, K3U93_08500, K3U93_15170, K3U93_21250.

[Further reactions]
Hexadecanoic acid <=> Palmitoyl-CoA. ATP + Hexadecanoic acid + CoA <=> AMP + Palmitoyl-CoA + Diphosphate (R01280, EC 6.2.1.3). Catalysed by long-chain-fatty-acid---CoA ligase: K3U93_09385, K3U93_14500.
(S)-3-Hydroxybutanoyl-CoA <=> (R)-3-Hydroxybutanoyl-CoA (R03276, EC 5.1.2.3). Catalysed by 3-hydroxyacyl-CoA dehydrogenase / enoyl-CoA hydratase / 3-hydroxybutyryl-CoA epimerase: K3U93_03830.
Acyl-carrier protein + Long-chain fatty acid <=> Long-chain acyl-[acyl-carrier protein]. ATP + Long-chain fatty acid + Acyl-carrier protein <=> AMP + Diphosphate + Long-chain acyl-[acyl-carrier protein] (R01406, EC 6.2.1.20). Catalysed by long-chain-fatty-acid--[acyl-carrier-protein] ligase: mbtM (K3U93_12515).
Glutaryl-CoA => Crotonoyl-CoA. Glutaryl-CoA + FAD <=> FADH2 + Crotonoyl-CoA + CO2 (R02487, EC 1.3.8.6). Catalysed by glutaryl-CoA dehydrogenase: K3U93_02940.
Primary alcohol <=> Aldehyde. Primary alcohol + NAD+ <=> Aldehyde + NADH + H+ (R00623, EC 1.1.1.1). Catalysed by S-(hydroxymethyl)glutathione dehydrogenase / alcohol dehydrogenase: K3U93_22055; alcohol dehydrogenase, propanol-preferring: K3U93_06430, K3U93_12655.
Aldehyde <=> Fatty acid. Aldehyde + NAD+ + H2O <=> Fatty acid + NADH + H+ (R00631, EC 1.2.1.3). Catalysed by aldehyde dehydrogenase (NAD+): K3U93_16820, K3U93_18235, K3U93_18725, K3U93_22020, K3U93_01440, K3U93_02000, K3U93_03640.
Fatty acid => omega-Hydroxy fatty acid. Fatty acid + Oxygen + 2 Reduced rubredoxin + 2 H+ <=> omega-Hydroxy fatty acid + 2 Oxidized rubredoxin + H2O (R01347, EC 1.14.15.3). Catalysed by alkane 1-monooxygenase: K3U93_05820.
Oxidized rubredoxin => Reduced rubredoxin. 2 Reduced rubredoxin + NAD+ + H+ <=> 2 Oxidized rubredoxin + NADH (R02000, EC 1.18.1.3). Catalysed by 3-phenylpropionate/trans-cinnamate dioxygenase ferredoxin reductase component: K3U93_06595, K3U93_12695.
Reduced rubredoxin + Alkane => Primary alcohol + Oxidized rubredoxin. Alkane + 2 Reduced rubredoxin + Oxygen + 2 H+ <=> 2 Oxidized rubredoxin + Primary alcohol + H2O (R02281, EC 1.14.15.3). Catalysed by alkane 1-monooxygenase: K3U93_05820.

The pathway described above: Fatty acid degradation - Mycobacterium malmoense
KEGG pathway mmam00071
Class: Metabolism > Lipid metabolism

[Modules complete in this genome]
beta-Oxidation, acyl-CoA synthesis (M00086)
beta-Oxidation (M00087)
